Organism: Sulfidibacter corallicola M133, genome GCF_017498545.1 (Acidobacteriota); 6 of 8 orthologous groups of one pathway present.

- CysN, Sulfate adenylyltransferase large subunit (COG2895; EC 2.7.7.4): J3U87_RS13750 (WP_237383622.1, 624 aa), J3U87_RS31225 (WP_237379722.1, 643 aa)
- CysC, Adenylylsulfate kinase (COG0529; EC 2.7.1.25): J3U87_RS13750 (WP_237383622.1, 624 aa), J3U87_RS23880 (WP_237378295.1, 252 aa), J3U87_RS31225 (WP_237379722.1, 643 aa), J3U87_RS31235 (WP_237379724.1, 244 aa)
- CysH, Phosphoadenylyl sulfate (PAPS) reductase (COG0175; EC 1.8.4.8): J3U87_RS13755 (WP_237383623.1, 331 aa), J3U87_RS13765 (WP_237383625.1, 250 aa), J3U87_RS31230 (WP_237379723.1, 323 aa)
- CysI, Sulfite reductase beta subunit (hemoprotein) (COG0155; EC 1.8.1.2): J3U87_RS13745 (WP_237383621.1, 613 aa)
- CysE, Serine acetyltransferase (COG1045; EC 2.3.1.30): J3U87_RS22590 (WP_237378039.1, 182 aa)
- CysK, Cysteine synthase (COG0031; EC 2.5.1.47): J3U87_RS03810 (WP_237381704.1, 328 aa), J3U87_RS06230 (WP_237382169.1, 317 aa), J3U87_RS22405 (WP_237378002.1, 315 aa), J3U87_RS30210 (WP_237379522.1, 455 aa)
Not found in this genome: MET3 (COG2046), CysJ (COG0369)

Pathway or system: Cysteine biosynthesis.
